Galactose metabolism in Pteruthius melanotis

Class: Carbohydrate metabolism. Proteins placed by automatic annotation (unreviewed entries).

Member: aldose 1-epimerase (EC 5.1.3.3). Genes: Galm (PTEMEL_R12981, A0A852N389)
  alpha-D-glucose = beta-D-glucose [RHEA:10264]
  alpha-D-galactose = beta-D-galactose [RHEA:28675]
Member: UDP-glucose--hexose-1-phosphate uridylyltransferase (EC 2.7.7.12). Genes: Galt (PTEMEL_R06933, A0A852N0S0)
  alpha-D-galactose 1-phosphate + UDP-alpha-D-glucose = alpha-D-glucose 1-phosphate + UDP-alpha-D-galactose [RHEA:13989]
Member: UDP-glucose 4-epimerase (EC 5.1.3.2); UDP-N-acetylglucosamine 4-epimerase (EC 5.1.3.7). Genes: Gale_1 (PTEMEL_R12612, A0A852N8H9), Gale_2 (PTEMEL_R15557, A0A852NFD9)
  UDP-alpha-D-glucose = UDP-alpha-D-galactose [RHEA:22168]
  UDP-N-acetyl-alpha-D-glucosamine = UDP-N-acetyl-alpha-D-galactosamine [RHEA:20517]
